# Ether lipid metabolism - Frankliniella occidentalis (western flower thrips)
KEGG pathway foc00565
Organism: Frankliniella occidentalis (western flower thrips) (Eukaryotes > Animals > Insects > other Insecta)
Projected from a reference pathway through KEGG orthologs, so not all of it need apply to this organism.
Class: Metabolism > Lipid metabolism

Reactions:
* 1-(1-Alkenyl)-sn-glycero-3-phosphocholine => sn-Glycero-3-phosphocholine. 1-(1-Alkenyl)-sn-glycero-3-phosphocholine + H2O <=> Aldehyde + sn-Glycero-3-phosphocholine (R02745, EC 3.3.2.2). Catalysed by alkenylglycerophosphocholine hydrolase: 113206645.
* sn-Glycero-3-phosphoethanolamine => 1-(1-Alkenyl)-sn-glycero-3-phosphoethanolamine. 1-(1-Alkenyl)-sn-glycero-3-phosphoethanolamine + H2O <=> Aldehyde + sn-Glycero-3-phosphoethanolamine (R03415, EC 3.3.2.2). Catalysed by alkenylglycerophosphocholine hydrolase: 113206645.
* O-1-Alk-1-enyl-2-acyl-sn-glycero-3-phosphoethanolamine => 1-(1-Alkenyl)-sn-glycero-3-phosphoethanolamine. O-1-Alk-1-enyl-2-acyl-sn-glycero-3-phosphoethanolamine + H2O <=> 1-(1-Alkenyl)-sn-glycero-3-phosphoethanolamine + Carboxylate (R07379, EC 3.1.1.4). Catalysed by secretory phospholipase A2: 113201824, 113206414, GXIVsPLA2 (113209274), 113209362, GIIIspla2 (113210539); calcium-independent phospholipase A2: 113202565, 113205497.
* 1-(1-Alkenyl)-sn-glycero-3-phosphoethanolamine => 1-(1-Alkenyl)-sn-glycerol. 1-(1-Alkenyl)-sn-glycero-3-phosphoethanolamine + H2O <=> 1-(1-Alkenyl)-sn-glycerol + Ethanolamine phosphate (R07380, EC 3.1.4.-). Catalysed by ectonucleotide pyrophosphatase/phosphodiesterase family member 6: 113209848.
* 1-(1-Alkenyl)-sn-glycero-3-phosphoethanolamine => 1-(1-Alkenyl)-sn-glycero-3-phosphate. 1-(1-Alkenyl)-sn-glycero-3-phosphoethanolamine + H2O <=> 1-(1-Alkenyl)-sn-glycero-3-phosphate + Ethanolamine (R07388, EC 3.1.4.39). Catalysed by lysophospholipase D: 113215327.
* O-1-Alk-1-enyl-2-acyl-sn-glycero-3-phosphoethanolamine => 2-Acyl-1-(1-alkenyl)-sn-glycero-3-phosphate. O-1-Alk-1-enyl-2-acyl-sn-glycero-3-phosphoethanolamine + H2O <=> 2-Acyl-1-(1-alkenyl)-sn-glycero-3-phosphate + Ethanolamine (R07385, EC 3.1.4.4). Catalysed by phospholipase D1/2: Pld (113203563); phospholipase D3/4: 113211413.
* 2-Acetyl-1-alkyl-sn-glycero-3-phosphocholine => 1-Organyl-2-lyso-sn-glycero-3-phosphocholine. 2-Acetyl-1-alkyl-sn-glycero-3-phosphocholine + H2O <=> 1-Organyl-2-lyso-sn-glycero-3-phosphocholine + Acetate (R04452, EC 3.1.1.47). Catalysed by platelet-activating factor acetylhydrolase: 113203822; platelet-activating factor acetylhydrolase IB subunit alpha: Lis-1 (113203000).
* 1-Organyl-2-lyso-sn-glycero-3-phosphocholine => 2-Acetyl-1-alkyl-sn-glycero-3-phosphocholine. Acetyl-CoA + 1-Organyl-2-lyso-sn-glycero-3-phosphocholine <=> CoA + 2-Acetyl-1-alkyl-sn-glycero-3-phosphocholine (R03437, EC 2.3.1.67). Catalysed by lysophosphatidylcholine acyltransferase / lyso-PAF acetyltransferase: LPCAT (113209341).
* 1-Organyl-2-lyso-sn-glycero-3-phosphocholine => 1-Radyl-2-acyl-sn-glycero-3-phosphocholine. Acyl-CoA + 1-Organyl-2-lyso-sn-glycero-3-phosphocholine <=> CoA + 1-Radyl-2-acyl-sn-glycero-3-phosphocholine (R03438, EC 2.3.1.23). Catalysed by lysophosphatidylcholine acyltransferase / lyso-PAF acetyltransferase: LPCAT.
* 1-Radyl-2-acyl-sn-glycero-3-phosphocholine => 1-Organyl-2-lyso-sn-glycero-3-phosphocholine. 1-Radyl-2-acyl-sn-glycero-3-phosphocholine + H2O <=> 1-Organyl-2-lyso-sn-glycero-3-phosphocholine + Carboxylate (R07387, EC 3.1.1.4). Catalysed by secretory phospholipase A2: 113201824, 113206414, GXIVsPLA2, 113209362, GIIIspla2; calcium-independent phospholipase A2: 113202565, 113205497.
* 1-Alkyl-2-acylglycerophosphoethanolamine => O-1-Alk-1-enyl-2-acyl-sn-glycero-3-phosphoethanolamine. 1-Alkyl-2-acylglycerophosphoethanolamine + 2 Ferrocytochrome b5 + Oxygen + 2 H+ <=> O-1-Alk-1-enyl-2-acyl-sn-glycero-3-phosphoethanolamine + 2 Ferricytochrome b5 + 2 H2O (R04571, EC 1.14.19.77). Catalysed by plasmanylethanolamine desaturase: Kua (113208517).
* Acylglycerone phosphate => O-Alkylglycerone phosphate. Acylglycerone phosphate + Long-chain alcohol <=> O-Alkylglycerone phosphate + Long-chain acid anion (R04311, EC 2.5.1.26). Catalysed by alkyldihydroxyacetonephosphate synthase: Agps (113205810).
